One subsystem of AGORA2 Brachybacterium paraconglomeratum LC44, a genome-scale metabolic model of Brachybacterium paraconglomeratum LC44, version 2.01: 38 reactions and 33 genes.

- 2-methylbutanoyl-CoA(4-) + dihydrolipoamide <-> S-(2-Methylbutanoyl)-dihydrolipoamide + Coenzyme A in the cytosol. (S)-2-methylbutanoyl-CoA:enzyme N6-(dihydrolipoyl)lysine S-(2-methylbutanoyl)transferase (EC 2.3.1.168), encoded by g.23654.CDS.2469.
- dihydrolipoamide + Isovaleryl-CoA <-> S-(2-Methylbutanoyl)-dihydrolipoamide + Coenzyme A in the cytosol. 3-methylbutanoyl-CoA:enzyme N6-(dihydrolipoyl)lysine (EC 2.3.1.168), encoded by g.23654.CDS.2469.
- 2-Methyl-1-hydroxybutyl-TPP + lipoamide <-> S-(2-Methylbutanoyl)-dihydrolipoamide + Thiamine diphosphate in the cytosol. LPAMMBT2 (EC 1.2.4.4), encoded by unknown gene and g.23654.CDS.2018.
- 3-methyl-2-oxobutanoate + proton + Thiamine diphosphate -> 2-Methyl-1-hydroxypropyl-TPP + Carbon dioxide in the cytosol. Branched-chain alpha-keto acid dehydrogenase, E1 component, beta subunit (EC 1.2.4.4), encoded by unknown gene and g.23654.CDS.2018.
- 2-Methyl-1-hydroxypropyl-TPP + lipoamide <-> S-(2-Methylpropanoyl)-dihydrolipoamide + Thiamine diphosphate in the cytosol. LPAMMPT (EC 1.2.4.4), encoded by unknown gene and g.23654.CDS.2018.
- dihydrolipoamide + isobutyryl-CoA(4-) <-> S-(2-Methylpropanoyl)-dihydrolipoamide + Coenzyme A in the cytosol. 2-methylpropanoyl-coa[c]:enzyme N6-(dihydrolipoyl)lysine (EC 2.3.1.168), encoded by g.23654.CDS.2469.
- 3-methyl-2-oxopentanoate + proton + Thiamine diphosphate -> 2-Methyl-1-hydroxybutyl-TPP + Carbon dioxide in the cytosol. 3 methyl 2 oxopentanoate decarboxylase (EC 1.2.4.4), encoded by unknown gene and g.23654.CDS.2018.
- 4-methyl-2-oxopentanoate + proton + Thiamine diphosphate -> 3-Methyl-1-hydroxybutyl-TPP + Carbon dioxide in the cytosol. 4-methyl-2-oxopentanoate decarboxylase (EC 1.2.4.4), encoded by g.23654.CDS.2018 and unknown gene.
- 3-Methyl-1-hydroxybutyl-TPP + lipoamide <-> S-(3-Methylbutanoyl)-dihydrolipoamide + Thiamine diphosphate in the cytosol. LPAMMBT (EC 1.2.4.4), encoded by g.23654.CDS.2018 and unknown gene.
- 2-Oxobutanoate + Hydroxy ethyl Thiamin diphosphate <-> (S)-2-Aceto-2-hydroxybutanoate + Thiamine diphosphate in the cytosol. (S)-2-Aceto-2-hydroxybutanoate pyruvate-lyase (carboxylating) (EC 2.2.1.6), encoded by 1064537.3.3222_7.peg or 1064537.3.3223_6.peg.
- (S)-2-Aceto-2-hydroxybutanoate <-> (R)-3-Hydroxy-3-methyl-2-oxopentanoate in the cytosol. (S)-2-Aceto-2-hydroxybutanoate isomerase (EC 1.1.1.86, 5.4.99.3), encoded by g.23654.CDS.3281 or g.23654.CDS.3281.
- (R)-2,3-Dihydroxy-3-methylpentanoate + Nicotinamide adenine dinucleotide phosphate <-> (R)-3-Hydroxy-3-methyl-2-oxopentanoate + proton + Nicotinamide adenine dinucleotide phosphate - reduced in the cytosol. (R)-2,3-Dihydroxy-3-methylpentanoate:NADP+ oxidoreductase (EC 1.1.1.86), encoded by g.23654.CDS.3281 or g.23654.CDS.3281.
- (S)-2-Aceto-2-hydroxybutanoate + proton + Nicotinamide adenine dinucleotide phosphate - reduced <-> (R)-2,3-Dihydroxy-3-methylpentanoate + Nicotinamide adenine dinucleotide phosphate in the cytosol. ketol-acid reductoisomerase (2-Acetolactate) (EC 1.1.1.86), encoded by 1064537.3.3221.peg.
- (R)-2,3-Dihydroxy-3-methylpentanoate -> 3-methyl-2-oxopentanoate + Water in the cytosol. Dihydroxy-acid dehydratase (2,3-dihydroxy-3-methylpentanoate) (EC 4.2.1.9), encoded by 1064537.3.1851.peg or 1064537.3.3227.peg.
- 2-Oxoglutarate + L-isoleucine <-> 3-methyl-2-oxopentanoate + L-glutamate in the cytosol. Isoleucine Transaminase (EC 2.6.1.42), encoded by 1064537.3.3216_18.peg.
- 2-Oxoglutarate + L-leucine <-> 4-methyl-2-oxopentanoate + L-glutamate in the cytosol. Leucine Transaminase (EC 2.6.1.42, 2.6.1.6, 2.6.1.67), encoded by 1064537.3.3216_18.peg.
- 2-Oxoglutarate + L-valine <-> 3-methyl-2-oxobutanoate + L-glutamate in the cytosol. Valine Transaminase (EC 2.6.1.42, 2.6.1.6), encoded by 1064537.3.3216_18.peg.
- 3-Carboxy-3-hydroxy-4-methylpentanoate + Coenzyme A + proton <-> 3-methyl-2-oxobutanoate + Acetyl-CoA + Water in the cytosol. 3-methyl-2-oxobutanoate synthase (EC 2.3.3.13, 4.1.3.12), encoded by 1064537.3.2612.peg.
- Acetyl-CoA + Water + Pyruvate -> (R)-2-Methylmalate + Coenzyme A + proton in the cytosol. citramalate synthase, encoded by 1064537.3.3215.peg.
- proton + Pyruvate + Thiamine diphosphate -> Carbon dioxide + Hydroxy ethyl Thiamin diphosphate in the cytosol. pyruvatethiamin diphosphate acetaldehydetransferase (EC 2.2.1.6), encoded by 1064537.3.peg.3222 or 1064537.3.peg.3223.
- (S)-2-Acetolactate + Thiamine diphosphate <-> Hydroxy ethyl Thiamin diphosphate + Pyruvate in the cytosol. 2-Acetolactate pyruvate-lyase (carboxylating) (EC 2.2.1.6), encoded by 1064537.3.3222_7.peg or 1064537.3.3223_6.peg.
- S-Acetyldihydrolipoamide + Thiamine diphosphate -> Hydroxy ethyl Thiamin diphosphate + lipoamide in the cytosol. Lipoamide synthase (EC 1.2.4.1), encoded by g.23654.CDS.2392 or (g.23654.CDS.1364 and (g.23654.CDS.1593 or g.23654.CDS.2435)).
- 2 2-methylbutanoyl-CoA(4-) + O2 -> 2 2-methylcrotonoyl-CoA(4-) + 2 Water in the cytosol. (S)-2-methylbutanoyl-CoA:oxygen 2,3-oxidoreductase (EC 1.3.8.1), encoded by g.23654.CDS.2164 or g.23654.CDS.300.
- Flavin adenine dinucleotide oxidized + Isovaleryl-CoA <-> 3-methylbut-2-enoyl-CoA(4-) + Flavin adenine dinucleotide reduced in the cytosol. 3-Methylbutanoyl-CoA:(acceptor) 2,3-oxidoreductase (EC 1.3.8.4), encoded by g.23654.CDS.2167.
- 3-methylbut-2-enoyl-CoA(4-) + ATP + Bicarbonate <-> trans-3-methylglutaconyl-CoA(5-) + ADP + proton + hydrogenphosphate in the cytosol. Methylcrotonyl-CoA carboxylase (EC 6.4.1.4), encoded by g.23654.CDS.2338 or (g.23654.CDS.2436 and unknown gene).
- 2 isobutyryl-CoA(4-) + O2 -> 2 2-Methylprop-2-enoyl-CoA + 2 Water in the cytosol. acyl-CoA dehydrogenase (Isobutiryl-CoA) (EC 1.3.8.1), encoded by g.23654.CDS.300.
- (R)-2,3-Dihydroxy-3-methylbutanoate -> 3-methyl-2-oxobutanoate + Water in the cytosol. dihydroxy-acid dehydratase (2,3-dihydroxy-3-methylbutanoate) (EC 4.2.1.9), encoded by 1064537.3.1851.peg or 1064537.3.3227.peg.
- 3-hydroxy-2-methylpropanoate + Nicotinamide adenine dinucleotide -> 2-methyl-3-oxopropanoate + proton + Nicotinamide adenine dinucleotide - reduced in the cytosol. 3 hydroxyisobutyrate dehydrogenase (EC 1.1.1.31), encoded by g.23654.CDS.3389 or g.23654.CDS.700 or g.23654.CDS.2491.
- D-erythro-3-Methylmalate + Nicotinamide adenine dinucleotide -> 2-Oxobutanoate + Carbon dioxide + Nicotinamide adenine dinucleotide - reduced in the cytosol. (2R,3S)-3-methylmalate:NAD+ oxidoreductase, encoded by 1064537.3.3217.peg.
- 3-Carboxy-2-hydroxy-4-methylpentanoate + Nicotinamide adenine dinucleotide <-> 3-Carboxy-4-methyl-2-oxopentanoate + proton + Nicotinamide adenine dinucleotide - reduced in the cytosol. 3-isopropylmalate dehydrogenase (EC 1.1.1.85), encoded by 1064537.3.3217.peg.
- 3-Carboxy-4-methyl-2-oxopentanoate + proton -> 4-methyl-2-oxopentanoate + Carbon dioxide in the cytosol. 2-Oxo-4-methyl-3-carboxypentanoate decarboxylation (EC 1.1.1.85), no gene assigned.
- 3-Carboxy-2-hydroxy-4-methylpentanoate <-> 2-Isopropylmaleate + Water in the cytosol. 3-isopropylmalate dehydratase (EC 4.2.1.33), encoded by 1064537.3.3189_16.peg or 1064537.3.3190_15.peg.
- 2-Isopropylmaleate + Water <-> 3-Carboxy-3-hydroxy-4-methylpentanoate in the cytosol. 2-isopropylmalate hydratase (EC 4.2.1.33), encoded by 1064537.3.3189_16.peg or 1064537.3.3190_15.peg.
- (R)-2,3-Dihydroxy-3-methylbutanoate + Nicotinamide adenine dinucleotide phosphate <-> (S)-2-Acetolactate + proton + Nicotinamide adenine dinucleotide phosphate - reduced in the cytosol. ketol-acid reductoisomerase (2,3-dihydroxy-3-methylbutanoate) (EC 1.1.1.86), encoded by 1064537.3.3221.peg.
- (S)-2-Acetolactate <-> 2-Oxo-3-hydroxyisovalerate in the cytosol. (S)-2-Acetolactate isomerase (EC 5.4.99.3, 1.1.1.86), encoded by 1064537.3.3221.peg.
- (R)-2,3-Dihydroxy-3-methylbutanoate + Nicotinamide adenine dinucleotide phosphate <-> 2-Oxo-3-hydroxyisovalerate + proton + Nicotinamide adenine dinucleotide phosphate - reduced in the cytosol. ketol-acid reductoisomerase (2,3-dihydroxy-3-methylbutanoate) (EC 1.1.1.86), encoded by 1064537.3.3221.peg.
- 2-methylacetoacetyl-CoA(4-) + Coenzyme A -> Acetyl-CoA + Propanoyl-CoA in the cytosol. 2-Methylacetyl-CoA thiolase (EC 2.3.1.16), encoded by g.23654.CDS.1070 or g.23654.CDS.459 or g.23654.CDS.3000.
- Acetoacetate + Succinyl-CoA -> Acetoacetyl-CoA + Succinate in the cytosol. 3-oxoacid CoA-transferase (Succinyl-CoA: acetoacetate) (EC 2.8.3.5), encoded by g.23654.CDS.718 or g.23654.CDS.595.

Genes: g.23654.CDS.3281, g.23654.CDS.2469, g.23654.CDS.2018, 1064537.3.2612.peg, 1064537.3.3222_7.peg, 1064537.3.3223_6.peg, 1064537.3.peg.3222, 1064537.3.peg.3223, g.23654.CDS.2164, g.23654.CDS.300, g.23654.CDS.2167, 1064537.3.3221.peg, 1064537.3.3215.peg, 1064537.3.1851.peg, 1064537.3.3227.peg, g.23654.CDS.3389, g.23654.CDS.700, g.23654.CDS.2491, 1064537.3.3216_18.peg, 1064537.3.3217.peg, 1064537.3.3189_16.peg, 1064537.3.3190_15.peg, g.23654.CDS.2392, g.23654.CDS.1364, g.23654.CDS.1593, g.23654.CDS.2435, g.23654.CDS.1070, g.23654.CDS.459, g.23654.CDS.3000, g.23654.CDS.2338, g.23654.CDS.2436, g.23654.CDS.718, g.23654.CDS.595

Subsystem: Valine, leucine, and isoleucine metabolism